One subsystem of EMBL GEMs Polymorphum gilvum SL003B 26A1, a genome-scale metabolic model of Polymorphum gilvum SL003B 26A1: 133 reactions and 18 genes.
The model file names no subsystems; reactions are grouped by the subsystem or pathway that their identifiers have in BiGG, VMH, KEGG or MetaCyc, so a group may be only a fragment of its pathway.

1. Acyl-(acyl carrier protein):phosphate acyltransferase (C12:0)
   Dodecanoyl-ACP (n-C12:0ACP) + H+ + Phosphate -> Acyl carrier protein + Dodecanoly-phosphate (n-C12:0)  (cytosol)
   Genes: WP_013652672.1 or (WP_013652672.1 and WP_013653143.1)

2. Acyl-phosphate:glycerol-3-phosphate acyltransferase (C12:0)
   Dodecanoly-phosphate (n-C12:0) + Glycerol 3-phosphate -> 1-dodecanoyl-sn-glycerol 3-phosphate + H+ + Phosphate  (cytosol)
   Genes: WP_013652592.1

3. 1-tetradecanoyl-sn-glycerol 3-phosphate O-acyltransferase (n-C12:0), EC 2.3.1.51
   1-dodecanoyl-sn-glycerol 3-phosphate + Dodecanoyl-ACP (n-C12:0ACP) -> Acyl carrier protein + 1,2-didodecanoyl-sn-glycerol 3-phosphate  (cytosol)

4. CDP-diacylglycerol synthetase (n-C12:0), EC 2.7.7.41
   CTP + H+ + 1,2-didodecanoyl-sn-glycerol 3-phosphate -> CDP-1,2-didodecanoylglycerol + Diphosphate  (cytosol)
   Genes: WP_013652841.1

5. Phosphatidylglycerol synthase (n-C12:0), EC 2.7.8.5
   CDP-1,2-didodecanoylglycerol + Glycerol 3-phosphate -> CMP + H+ + Phosphatidylglycerophosphate (didodecanoyl, n-C12:0)  (cytosol)
   Genes: WP_013651955.1

6. Phosphatidate phosphatase (n-C12:0)
   H2O + 1,2-didodecanoyl-sn-glycerol 3-phosphate -> 1,2-Diacyl-sn-glycerol (didodecanoyl, n-C12:0) + Phosphate  (cytosol)

7. Diacylglycerol kinase (n-C12:0)
   1,2-Diacyl-sn-glycerol (didodecanoyl, n-C12:0) + ATP -> ADP + H+ + 1,2-didodecanoyl-sn-glycerol 3-phosphate  (cytosol)
   Genes: WP_013654115.1

8. Acylphosphatase (C12:0)
   Dodecanoly-phosphate (n-C12:0) + H2O -> Dodecanoate (n-C12:0) + 2 H+ + Phosphate  (cytosol)
   Genes: WP_013652534.1

9. 2-acyl-glycerophospho-ethanolamine acyltransferase (n-C12:0)
   2-Acyl-sn-glycero-3-phosphoethanolamine (n-C12:0) + ATP + Dodecanoate (n-C12:0) -> AMP + Phosphatidylethanolamine (didodecanoyl, n-C12:0) + Diphosphate  (cytosol)
   Genes: WP_041376105.1

10. 2-acyl-glycerophospho-glycerol acyltransferase (n-C12:0)
   2-Acyl-sn-glycero-3-phosphoglycerol (n-C12:0) + ATP + Dodecanoate (n-C12:0) -> AMP + Phosphatidylglycerol (didodecanoyl, n-C12:0) + Diphosphate  (cytosol)
   Genes: WP_041376105.1

11. Acyl-(acyl carrier protein):phosphate acyltransferase (C14:0)
   H+ + Myristoyl-ACP (n-C14:0ACP) + Phosphate -> Acyl carrier protein + Tetradecanoyl-phosphate (n-C14:0)  (cytosol)
   Genes: WP_013652672.1 or (WP_013652672.1 and WP_013653143.1)

12. Acyl-phosphate:glycerol-3-phosphate acyltransferase (C14:0)
   Glycerol 3-phosphate + Tetradecanoyl-phosphate (n-C14:0) -> 1-tetradecanoyl-sn-glycerol 3-phosphate + H+ + Phosphate  (cytosol)
   Genes: WP_013652592.1

13. 1-tetradecanoyl-sn-glycerol 3-phosphate O-acyltransferase (n-C14:0), EC 2.3.1.51
   1-tetradecanoyl-sn-glycerol 3-phosphate + Myristoyl-ACP (n-C14:0ACP) -> Acyl carrier protein + 1,2-ditetradecanoyl-sn-glycerol 3-phosphate  (cytosol)

14. CDP-diacylglycerol synthetase (n-C14:0), EC 2.7.7.41
   CTP + H+ + 1,2-ditetradecanoyl-sn-glycerol 3-phosphate -> CDP-1,2-ditetradecanoylglycerol + Diphosphate  (cytosol)
   Genes: WP_013652841.1

15. Phosphatidylglycerol synthase (n-C14:0)
   CDP-1,2-ditetradecanoylglycerol + Glycerol 3-phosphate -> CMP + H+ + Phosphatidylglycerophosphate (ditetradecanoyl, n-C14:0)  (cytosol)
   Genes: WP_013651955.1

16. Phosphatidate phosphatase (n-C14:0)
   H2O + 1,2-ditetradecanoyl-sn-glycerol 3-phosphate -> 1,2-Diacyl-sn-glycerol (ditetradecanoyl, n-C14:0) + Phosphate  (cytosol)

17. Diacylglycerol kinase (n-C14:0)
   1,2-Diacyl-sn-glycerol (ditetradecanoyl, n-C14:0) + ATP -> ADP + H+ + 1,2-ditetradecanoyl-sn-glycerol 3-phosphate  (cytosol)
   Genes: WP_013654115.1

18. Acylphosphatase (C14:0)
   H2O + Tetradecanoyl-phosphate (n-C14:0) -> 2 H+ + Phosphate + Tetradecanoate (n-C14:0)  (cytosol)
   Genes: WP_013652534.1

19. 2-acyl-glycerophospho-ethanolamine acyltransferase (n-C14:0)
   2-Acyl-sn-glycero-3-phosphoethanolamine (n-C14:0) + ATP + Tetradecanoate (n-C14:0) -> AMP + Phosphatidylethanolamine (ditetradecanoyl, n-C14:0) + Diphosphate  (cytosol)
   Genes: WP_041376105.1

20. 2-acyl-glycerophospho-glycerol acyltransferase (n-C14:0)
   2-Acyl-sn-glycero-3-phosphoglycerol (n-C14:0) + ATP + Tetradecanoate (n-C14:0) -> AMP + Phosphatidylglycerol (ditetradecanoyl, n-C14:0) + Diphosphate  (cytosol)
   Genes: WP_041376105.1

21. Acyl-(acyl carrier protein):phosphate acyltransferase (C14:1)
   H+ + Phosphate + Cis-tetradec-7-enoyl-[acyl-carrier protein] (n-C14:1) -> Acyl carrier protein + Tetradecanoyl-phosphate (n-C14:1)  (cytosol)
   Genes: WP_013652672.1 or (WP_013652672.1 and WP_013653143.1)

22. Acyl-phosphate:glycerol-3-phosphate acyltransferase (C14:1)
   Glycerol 3-phosphate + Tetradecanoyl-phosphate (n-C14:1) -> 1-tetradec-7-enoyl-sn-glycerol 3-phosphate + H+ + Phosphate  (cytosol)
   Genes: WP_013652592.1

23. 1-tetradec-7-enoyl-sn-glycerol 3-phosphate O-acyltransferase (n-C14:1), EC 2.3.1.51
   1-tetradec-7-enoyl-sn-glycerol 3-phosphate + Cis-tetradec-7-enoyl-[acyl-carrier protein] (n-C14:1) -> Acyl carrier protein + 1,2-ditetradec-7-enoyl-sn-glycerol 3-phosphate  (cytosol)

24. CDP-diacylglycerol synthetase (n-C14:1), EC 2.7.7.41
   CTP + H+ + 1,2-ditetradec-7-enoyl-sn-glycerol 3-phosphate -> CDP-1,2-ditetradec-7-enoylglycerol + Diphosphate  (cytosol)
   Genes: WP_013652841.1

25. Phosphatidylglycerol synthase (n-C14:1)
   CDP-1,2-ditetradec-7-enoylglycerol + Glycerol 3-phosphate -> CMP + H+ + Phosphatidylglycerophosphate (ditetradec-7-enoyl, n-C14:1)  (cytosol)
   Genes: WP_013651955.1

26. Acylphosphatase (C14:1)
   H2O + Tetradecanoyl-phosphate (n-C14:1) -> 2 H+ + Phosphate + Tetradecenoate (n-C14:1)  (cytosol)
   Genes: WP_013652534.1

27. 2-acyl-glycerophospho-ethanolamine acyltransferase (n-C14:1)
   2-Acyl-sn-glycero-3-phosphoethanolamine (n-C14:1) + ATP + Tetradecenoate (n-C14:1) -> AMP + Phosphatidylethanolamine (ditetradec-7-enoyl, n-C14:1) + Diphosphate  (cytosol)
   Genes: WP_041376105.1

28. 2-acyl-glycerophospho-glycerol acyltransferase (n-C14:1)
   2-Acyl-sn-glycero-3-phosphoglycerol (n-C14:1) + ATP + Tetradecenoate (n-C14:1) -> AMP + Phosphatidylglycerol (ditetradec-7-enoyl, n-C14:1) + Diphosphate  (cytosol)
   Genes: WP_041376105.1

29. Acyl-(acyl carrier protein):phosphate acyltransferase (C16:0)
   H+ + Palmitoyl-ACP (n-C16:0ACP) + Phosphate -> Acyl carrier protein + Hexadecanoyl-phosphate (n-C16:0)  (cytosol)
   Genes: WP_013652672.1 or (WP_013652672.1 and WP_013653143.1)

30. Acyl-phosphate:glycerol-3-phosphate acyltransferase (C16:0)
   Glycerol 3-phosphate + Hexadecanoyl-phosphate (n-C16:0) -> 1-hexadecanoyl-sn-glycerol 3-phosphate + H+ + Phosphate  (cytosol)
   Genes: WP_013652592.1

31. 1-hexadecanoyl-sn-glycerol 3-phosphate O-acyltransferase (n-C16:0), EC 2.3.1.51
   1-hexadecanoyl-sn-glycerol 3-phosphate + Palmitoyl-ACP (n-C16:0ACP) -> Acyl carrier protein + 1,2-dihexadecanoyl-sn-glycerol 3-phosphate  (cytosol)
   Genes: WP_013650896.1

32. CDP-diacylglycerol synthetase (n-C16:0), EC 2.7.7.41
   CTP + H+ + 1,2-dihexadecanoyl-sn-glycerol 3-phosphate -> CDP-1,2-dihexadecanoylglycerol + Diphosphate  (cytosol)
   Genes: WP_013652841.1

33. Phosphatidylglycerol synthase (n-C16:0), EC 2.7.8.5
   CDP-1,2-dihexadecanoylglycerol + Glycerol 3-phosphate -> CMP + H+ + Phosphatidylglycerophosphate (dihexadecanoyl, n-C16:0)  (cytosol)
   Genes: WP_013651955.1

34. Phosphatidylserine syntase (n-C16:0), EC 2.7.8.8
   CDP-1,2-dihexadecanoylglycerol + L-Serine -> CMP + H+ + Phosphatidylserine (dihexadecanoyl, n-C16:0)  (cytosol)
   Genes: WP_013653466.1

35. Phosphatidylserine decarboxylase (n-C16:0), EC 4.1.1.65
   H+ + Phosphatidylserine (dihexadecanoyl, n-C16:0) -> CO2 + Phosphatidylethanolamine (dihexadecanoyl, n-C16:0)  (cytosol)
   Genes: WP_013653467.1

36. Phosphatidate phosphatase (n-C16:0), EC 3.1.3.4
   H2O + 1,2-dihexadecanoyl-sn-glycerol 3-phosphate -> 1,2-Diacyl-sn-glycerol (dihexadecanoyl, n-C16:0) + Phosphate  (cytosol)

37. Diacylglycerol kinase (n-C16:0), EC 2.7.1.107
   1,2-Diacyl-sn-glycerol (dihexadecanoyl, n-C16:0) + ATP -> ADP + H+ + 1,2-dihexadecanoyl-sn-glycerol 3-phosphate  (cytosol)
   Genes: WP_013654115.1

38. Acylphosphatase (C16:0)
   H2O + Hexadecanoyl-phosphate (n-C16:0) -> 2 H+ + Hexadecanoate (n-C16:0) + Phosphate  (cytosol)
   Genes: WP_013652534.1

39. 2-acyl-glycerophospho-ethanolamine acyltransferase (n-C16:0), EC 2.3.1.40
   2-Acyl-sn-glycero-3-phosphoethanolamine (n-C16:0) + ATP + Hexadecanoate (n-C16:0) -> AMP + Phosphatidylethanolamine (dihexadecanoyl, n-C16:0) + Diphosphate  (cytosol)
   Genes: WP_041376105.1

40. 2-acyl-glycerophospho-glycerol acyltransferase (n-C16:0)
   2-Acyl-sn-glycero-3-phosphoglycerol (n-C16:0) + ATP + Hexadecanoate (n-C16:0) -> AMP + Phosphatidylglycerol (dihexadecanoyl, n-C16:0) + Diphosphate  (cytosol)
   Genes: WP_041376105.1

41. Acyl-(acyl carrier protein):phosphate acyltransferase (C16:1)
   H+ + Cis-hexadec-9-enoyl-[acyl-carrier protein] (n-C16:1) + Phosphate -> Acyl carrier protein + Hexadecanoyl-phosphate (n-C16:1)  (cytosol)
   Genes: WP_013652672.1 or (WP_013652672.1 and WP_013653143.1)

42. Acyl-phosphate:glycerol-3-phosphate acyltransferase (C16:1)
   Glycerol 3-phosphate + Hexadecanoyl-phosphate (n-C16:1) -> 1-hexadec-9-enoyl-sn-glycerol 3-phosphate + H+ + Phosphate  (cytosol)
   Genes: WP_013652592.1

43. 1-hexadec-7-enoyl-sn-glycerol 3-phosphate O-acyltransferase (n-C16:1), EC 2.3.1.51
   1-hexadec-9-enoyl-sn-glycerol 3-phosphate + Cis-hexadec-9-enoyl-[acyl-carrier protein] (n-C16:1) -> Acyl carrier protein + 1,2-dihexadec-9-enoyl-sn-glycerol 3-phosphate  (cytosol)

44. CDP-diacylglycerol synthetase (n-C16:1), EC 2.7.7.41
   CTP + H+ + 1,2-dihexadec-9-enoyl-sn-glycerol 3-phosphate -> CDP-1,2-dihexadec-9-enoylglycerol + Diphosphate  (cytosol)
   Genes: WP_013652841.1

45. Phosphatidylglycerol synthase (n-C16:1), EC 2.7.8.5
   CDP-1,2-dihexadec-9-enoylglycerol + Glycerol 3-phosphate -> CMP + H+ + Phosphatidylglycerophosphate (dihexadec-9-enoyl, n-C16:1)  (cytosol)
   Genes: WP_013651955.1

46. Phosphatidate phosphatase (n-C16:1)
   H2O + 1,2-dihexadec-9-enoyl-sn-glycerol 3-phosphate -> 1,2-Diacyl-sn-glycerol (dihexadec-9-enoyl, n-C16:1) + Phosphate  (cytosol)

47. Diacylglycerol kinase (n-C16:1)
   1,2-Diacyl-sn-glycerol (dihexadec-9-enoyl, n-C16:1) + ATP -> ADP + H+ + 1,2-dihexadec-9-enoyl-sn-glycerol 3-phosphate  (cytosol)
   Genes: WP_013654115.1

48. Acylphosphatase (C16:1)
   H2O + Hexadecanoyl-phosphate (n-C16:1) -> 2 H+ + Hexadecenoate (n-C16:1) + Phosphate  (cytosol)
   Genes: WP_013652534.1

49. 2-acyl-glycerophospho-ethanolamine acyltransferase (n-C16:1)
   2-Acyl-sn-glycero-3-phosphoethanolamine (n-C16:1) + ATP + Hexadecenoate (n-C16:1) -> AMP + Phosphatidylethanolamine (dihexadec-9enoyl, n-C16:1) + Diphosphate  (cytosol)
   Genes: WP_041376105.1

50. 2-acyl-glycerophospho-glycerol acyltransferase (n-C16:1)
   2-Acyl-sn-glycero-3-phosphoglycerol (n-C16:1) + ATP + Hexadecenoate (n-C16:1) -> AMP + Phosphatidylglycerol (dihexadec-9-enoyl, n-C16:1) + Diphosphate  (cytosol)
   Genes: WP_041376105.1

51. Acyl-(acyl carrier protein):phosphate acyltransferase (C18:0)
   H+ + Octadecanoyl-ACP (n-C18:0ACP) + Phosphate -> Acyl carrier protein + Octadecanoyl-phosphate (n-C18:0)  (cytosol)
   Genes: WP_013652672.1 or (WP_013652672.1 and WP_013653143.1)

52. Acyl-phosphate:glycerol-3-phosphate acyltransferase (C18:0)
   Glycerol 3-phosphate + Octadecanoyl-phosphate (n-C18:0) -> 1-octadecanoyl-sn-glycerol 3-phosphate + H+ + Phosphate  (cytosol)
   Genes: WP_013652592.1

53. 1-octadecanoyl-sn-glycerol 3-phosphate O-acyltransferase (n-C18:0), EC 2.3.1.51
   1-octadecanoyl-sn-glycerol 3-phosphate + Octadecanoyl-ACP (n-C18:0ACP) -> Acyl carrier protein + 1,2-dioctadecanoyl-sn-glycerol 3-phosphate  (cytosol)

54. CDP-diacylglycerol synthetase (n-C18:0), EC 2.7.7.41
   CTP + H+ + 1,2-dioctadecanoyl-sn-glycerol 3-phosphate -> CDP-1,2-dioctadecanoylglycerol + Diphosphate  (cytosol)
   Genes: WP_013652841.1

55. Phosphatidylglycerol synthase (n-C18:0), EC 2.7.8.5
   CDP-1,2-dioctadecanoylglycerol + Glycerol 3-phosphate -> CMP + H+ + Phosphatidylglycerophosphate (dioctadecanoyl, n-C18:0)  (cytosol)
   Genes: WP_013651955.1

56. Phosphatidylserine syntase (n-C18:0), EC 2.7.8.8
   CDP-1,2-dioctadecanoylglycerol + L-Serine -> CMP + H+ + Phosphatidylserine (dioctadecanoyl, n-C18:0)  (cytosol)
   Genes: WP_013653466.1

57. Phosphatidylserine decarboxylase (n-C18:0), EC 4.1.1.65
   H+ + Phosphatidylserine (dioctadecanoyl, n-C18:0) -> CO2 + Phosphatidylethanolamine (dioctadecanoyl, n-C18:0)  (cytosol)
   Genes: WP_013653467.1

58. Phosphatidate phosphatase (n-C18:0)
   H2O + 1,2-dioctadecanoyl-sn-glycerol 3-phosphate -> 1,2-Diacyl-sn-glycerol (dioctadecanoyl, n-C18:0) + Phosphate  (cytosol)

59. Diacylglycerol kinase (n-C18:0)
   1,2-Diacyl-sn-glycerol (dioctadecanoyl, n-C18:0) + ATP -> ADP + H+ + 1,2-dioctadecanoyl-sn-glycerol 3-phosphate  (cytosol)
   Genes: WP_013654115.1

60. Acylphosphatase (C18:0)
   H2O + Octadecanoyl-phosphate (n-C18:0) -> 2 H+ + Octadecanoate (n-C18:0) + Phosphate  (cytosol)
   Genes: WP_013652534.1

61. 2-acyl-glycerophospho-ethanolamine acyltransferase (n-C18:0), EC 2.3.1.40
   2-Acyl-sn-glycero-3-phosphoethanolamine (n-C18:0) + ATP + Octadecanoate (n-C18:0) -> AMP + Phosphatidylethanolamine (dioctadecanoyl, n-C18:0) + Diphosphate  (cytosol)
   Genes: WP_041376105.1

62. 2-acyl-glycerophospho-glycerol acyltransferase (n-C18:0)
   2-Acyl-sn-glycero-3-phosphoglycerol (n-C18:0) + ATP + Octadecanoate (n-C18:0) -> AMP + Phosphatidylglycerol (dioctadecanoyl, n-C18:0) + Diphosphate  (cytosol)
   Genes: WP_041376105.1

63. Acyl-(acyl carrier protein):phosphate acyltransferase (C18:1)
   H+ + Cis-octadec-11-enoyl-[acyl-carrier protein] (n-C18:1) + Phosphate -> Acyl carrier protein + Octadecanoyl-phosphate (n-C18:1)  (cytosol)
   Genes: WP_013652672.1 or (WP_013652672.1 and WP_013653143.1)

64. Acyl-phosphate:glycerol-3-phosphate acyltransferase (C18:1)
   Glycerol 3-phosphate + Octadecanoyl-phosphate (n-C18:1) -> 1-octadec-11-enoyl-sn-glycerol 3-phosphate + H+ + Phosphate  (cytosol)
   Genes: WP_013652592.1

65. 1-octadec-7-enoyl-sn-glycerol 3-phosphate O-acyltransferase (n-C18:1), EC 2.3.1.51
   1-octadec-11-enoyl-sn-glycerol 3-phosphate + Cis-octadec-11-enoyl-[acyl-carrier protein] (n-C18:1) -> Acyl carrier protein + 1,2-dioctadec-11-enoyl-sn-glycerol 3-phosphate  (cytosol)

66. CDP-diacylglycerol synthetase (n-C18:1), EC 2.7.7.41
   CTP + H+ + 1,2-dioctadec-11-enoyl-sn-glycerol 3-phosphate -> CDP-1,2-dioctadec-11-enoylglycerol + Diphosphate  (cytosol)
   Genes: WP_013652841.1

67. Phosphatidylglycerol synthase (n-C18:1), EC 2.7.8.5
   CDP-1,2-dioctadec-11-enoylglycerol + Glycerol 3-phosphate -> CMP + H+ + Phosphatidylglycerophosphate (dioctadec-11-enoyl, n-C18:1)  (cytosol)
   Genes: WP_013651955.1

68. Phosphatidate phosphatase (n-C18:1)
   H2O + 1,2-dioctadec-11-enoyl-sn-glycerol 3-phosphate -> 1,2-Diacyl-sn-glycerol (dioctadec-11-enoyl, n-C18:1) + Phosphate  (cytosol)

69. Diacylglycerol kinase (n-C18:1)
   1,2-Diacyl-sn-glycerol (dioctadec-11-enoyl, n-C18:1) + ATP -> ADP + H+ + 1,2-dioctadec-11-enoyl-sn-glycerol 3-phosphate  (cytosol)
   Genes: WP_013654115.1

70. Acylphosphatase (C18:1)
   H2O + Octadecanoyl-phosphate (n-C18:1) -> 2 H+ + Octadecenoate (n-C18:1) + Phosphate  (cytosol)
   Genes: WP_013652534.1

71. 2-acyl-glycerophospho-ethanolamine acyltransferase (n-C18:1)
   2-Acyl-sn-glycero-3-phosphoethanolamine (n-C18:1) + ATP + Octadecenoate (n-C18:1) -> AMP + Phosphatidylethanolamine (dioctadec-11-enoyl, n-C18:1) + Diphosphate  (cytosol)
   Genes: WP_041376105.1

72. 2-acyl-glycerophospho-glycerol acyltransferase (n-C18:1)
   2-Acyl-sn-glycero-3-phosphoglycerol (n-C18:1) + ATP + Octadecenoate (n-C18:1) -> AMP + Phosphatidylglycerol (dioctadec-11-enoyl, n-C18:1) + Diphosphate  (cytosol)
   Genes: WP_041376105.1

73. Diacylglycerol kinase (n-C14:1)
   1,2-Diacyl-sn-glycerol (ditetradec-7-enoyl, n-C14:1) + ATP -> ADP + H+ + 1,2-ditetradec-7-enoyl-sn-glycerol 3-phosphate  (cytosol)
   Genes: WP_013654115.1

74. Glycerophosphodiester phosphodiesterase (Glycerophosphocholine), EC 3.1.4.46
   Sn-Glycero-3-phosphocholine + H2O -> Choline + Glycerol 3-phosphate + H+  (cytosol)
   Genes: WP_013652579.1

75. Glycerol-3-phosphate dehydrogenase (NAD), EC 1.1.1.94
   Glycerol 3-phosphate + NAD+ <-> Dihydroxyacetone phosphate + H+ + NADH  (cytosol)
   Genes: WP_013651131.1 or WP_013653353.1

76. Glycerol-3-phosphate dehydrogenase (NADP), EC 1.1.1.94
   Dihydroxyacetone phosphate + H+ + NADPH -> Glycerol 3-phosphate + NADP+  (cytosol)
   Genes: WP_013651131.1

77. Lysophospholipase L2 (2-acylglycerophosphoethanolamine, n-C16:0), EC 3.1.1.5
   2-Acyl-sn-glycero-3-phosphoethanolamine (n-C16:0) + H2O -> Sn-Glycero-3-phosphoethanolamine + H+ + Hexadecanoate (n-C16:0)  (cytosol)
   Genes: WP_013651603.1 or WP_013652372.1

78. Glycerophosphodiester phosphodiesterase (Glycerophosphoethanolamine), EC 3.1.4.46
   Sn-Glycero-3-phosphoethanolamine + H2O -> Ethanolamine + Glycerol 3-phosphate + H+  (cytosol)
   Genes: WP_013652579.1

79. Lysophospholipase L2 (2-acylglycerophosphoethanolamine, n-C18:0), EC 3.1.1.5
   2-Acyl-sn-glycero-3-phosphoethanolamine (n-C18:0) + H2O -> Sn-Glycero-3-phosphoethanolamine + H+ + Octadecanoate (n-C18:0)  (cytosol)
   Genes: WP_013651603.1 or WP_013652372.1

80. Lysophospholipase L2 (2-acylglycerophosphoglycerol, n-C12:0)
   2-Acyl-sn-glycero-3-phosphoglycerol (n-C12:0) + H2O -> Dodecanoate (n-C12:0) + Glycerophosphoglycerol + H+  (cytosol)
   Genes: WP_013651603.1

81. Glycerophosphodiester phosphodiesterase (Glycerophosphoglycerol), EC 3.1.4.46
   Glycerophosphoglycerol + H2O -> Glycerol + Glycerol 3-phosphate + H+  (cytosol)
   Genes: WP_013652579.1

82. Lysophospholipase L2 (2-acylglycerophosphoglycerol, n-C14:0)
   2-Acyl-sn-glycero-3-phosphoglycerol (n-C14:0) + H2O -> Glycerophosphoglycerol + H+ + Tetradecanoate (n-C14:0)  (cytosol)
   Genes: WP_013651603.1

83. Lysophospholipase L2 (2-acylglycerophosphoglycerol, n-C16:1)
   2-Acyl-sn-glycero-3-phosphoglycerol (n-C16:1) + H2O -> Glycerophosphoglycerol + H+ + Hexadecenoate (n-C16:1)  (cytosol)
   Genes: WP_013651603.1

84. Lysophospholipase L2 (2-acylglycerophosphoglycerol, n-C18:0)
   2-Acyl-sn-glycero-3-phosphoglycerol (n-C18:0) + H2O -> Glycerophosphoglycerol + H+ + Octadecanoate (n-C18:0)  (cytosol)
   Genes: WP_013651603.1

85. Lysophospholipase L2 (2-acylglycerophosphoglycerol, n-C18:1)
   2-Acyl-sn-glycero-3-phosphoglycerol (n-C18:1) + H2O -> Glycerophosphoglycerol + H+ + Octadecenoate (n-C18:1)  (cytosol)
   Genes: WP_013651603.1

86. Phosphatidate phosphatase (periplasmic, n-C14:1)
   H2O + 1,2-ditetradec-7-enoyl-sn-glycerol 3-phosphate -> 1,2-Diacyl-sn-glycerol (ditetradec-7-enoyl, n-C14:1) + Phosphate  (periplasm)

87. Phosphatidylglycerol phosphate phosphatase (periplasm, n-C14:0), EC 3.1.3.27
   H2O + Phosphatidylglycerophosphate (didodecanoyl, n-C12:0) -> Phosphatidylglycerol (didodecanoyl, n-C12:0) + Phosphate  (periplasm)

88. Cardiolipin synthase (periplasmic, n-C12:0)
   2 Phosphatidylglycerol (didodecanoyl, n-C12:0) <-> Cardiolipin (tetradodecanoyl, n-C12:0) + Glycerol  (periplasm)
   Genes: WP_013652757.1

89. Cardiolipin hydrolase (periplasm, n-C12:0)
   Cardiolipin (tetradodecanoyl, n-C12:0) + H2O -> H+ + 1,2-didodecanoyl-sn-glycerol 3-phosphate + Phosphatidylglycerol (didodecanoyl, n-C12:0)  (periplasm)

90. Phospholipase A2 (phosphatidate, n-C12:0) (periplasm), EC 3.1.1.4
   H2O + 1,2-didodecanoyl-sn-glycerol 3-phosphate -> 1-dodecanoyl-sn-glycerol 3-phosphate + Dodecanoate (n-C12:0) + H+  (periplasm)

91. Lysophospholipase L1 (2-acylglycerophosphotidate, n-C12:0) (periplasm), EC 3.1.1.5
   1-dodecanoyl-sn-glycerol 3-phosphate + H2O -> Dodecanoate (n-C12:0) + Glycerol 3-phosphate + H+  (periplasm)
   Genes: WP_013651202.1

92. Phospholipase A1 (phosphatidylglycerol, n-C12:0) (periplasm)
   H2O + Phosphatidylglycerol (didodecanoyl, n-C12:0) -> 2-Acyl-sn-glycero-3-phosphoglycerol (n-C12:0) + Dodecanoate (n-C12:0) + H+  (periplasm)

93. Cardiolipin synthase (periplasmic, n-C16:0)
   2 Phosphatidylglycerol (dihexadecanoyl, n-C16:0) <-> Cardiolipin (tetrahexadecanoyl, n-C16:0) + Glycerol  (periplasm)
   Genes: WP_013652757.1

94. Cardiolipin hydrolase (periplasm, n-C16:0)
   Cardiolipin (tetrahexadecanoyl, n-C16:0) + H2O -> H+ + 1,2-dihexadecanoyl-sn-glycerol 3-phosphate + Phosphatidylglycerol (dihexadecanoyl, n-C16:0)  (periplasm)

95. Phospholipase A2 (phosphatidate, n-C16:0) (periplasm), EC 3.1.1.4
   H2O + 1,2-dihexadecanoyl-sn-glycerol 3-phosphate -> 1-hexadecanoyl-sn-glycerol 3-phosphate + H+ + Hexadecanoate (n-C16:0)  (periplasm)

96. Lysophospholipase L1 (2-acylglycerophosphotidate, n-C16:0) (periplasm), EC 3.1.1.5
   1-hexadecanoyl-sn-glycerol 3-phosphate + H2O -> Glycerol 3-phosphate + H+ + Hexadecanoate (n-C16:0)  (periplasm)
   Genes: WP_013651202.1

97. Phospholipase A1 (phosphatidylglycerol, n-C16:0) (periplasm)
   H2O + Phosphatidylglycerol (dihexadecanoyl, n-C16:0) -> 2-Acyl-sn-glycero-3-phosphoglycerol (n-C16:0) + H+ + Hexadecanoate (n-C16:0)  (periplasm)

98. Cardiolipin synthase (periplasmic, n-C16:1)
   2 Phosphatidylglycerol (dihexadec-9-enoyl, n-C16:1) <-> Cardiolipin (tetrahexadec-9-enoyl, n-C16:1) + Glycerol  (periplasm)
   Genes: WP_013652757.1

99. Cardiolipin hydrolase (periplasm, n-C16:1)
   Cardiolipin (tetrahexadec-9-enoyl, n-C16:1) + H2O -> H+ + 1,2-dihexadec-9-enoyl-sn-glycerol 3-phosphate + Phosphatidylglycerol (dihexadec-9-enoyl, n-C16:1)  (periplasm)

100. Phospholipase A2 (phosphatidate, n-C16:1) (periplasm)
   H2O + 1,2-dihexadec-9-enoyl-sn-glycerol 3-phosphate -> 1-hexadec-9-enoyl-sn-glycerol 3-phosphate + H+ + Hexadecenoate (n-C16:1)  (periplasm)

101. Lysophospholipase L1 (2-acylglycerophosphotidate, n-C16:1) (periplasm)
   1-hexadec-9-enoyl-sn-glycerol 3-phosphate + H2O -> Glycerol 3-phosphate + H+ + Hexadecenoate (n-C16:1)  (periplasm)
   Genes: WP_013651202.1

102. Phospholipase A1 (phosphatidylglycerol, n-C16:1) (periplasm)
   H2O + Phosphatidylglycerol (dihexadec-9-enoyl, n-C16:1) -> 2-Acyl-sn-glycero-3-phosphoglycerol (n-C16:1) + H+ + Hexadecenoate (n-C16:1)  (periplasm)

103. Cardiolipin synthase (periplasmic, n-C18:0)
   2 Phosphatidylglycerol (dioctadecanoyl, n-C18:0) <-> Cardiolipin (tetraoctadecanoyl, n-C18:0) + Glycerol  (periplasm)
   Genes: WP_013652757.1

104. Cardiolipin hydrolase (periplasm, n-C18:0)
   Cardiolipin (tetraoctadecanoyl, n-C18:0) + H2O -> H+ + 1,2-dioctadecanoyl-sn-glycerol 3-phosphate + Phosphatidylglycerol (dioctadecanoyl, n-C18:0)  (periplasm)

105. Phospholipase A2 (phosphatidate, n-C18:0) (periplasm), EC 3.1.1.4
   H2O + 1,2-dioctadecanoyl-sn-glycerol 3-phosphate -> 1-octadecanoyl-sn-glycerol 3-phosphate + H+ + Octadecanoate (n-C18:0)  (periplasm)

106. Lysophospholipase L1 (2-acylglycerophosphotidate, n-C18:0) (periplasm), EC 3.1.1.5
   1-octadecanoyl-sn-glycerol 3-phosphate + H2O -> Glycerol 3-phosphate + H+ + Octadecanoate (n-C18:0)  (periplasm)
   Genes: WP_013651202.1

107. Phospholipase A1 (phosphatidylglycerol, n-C18:0) (periplasm)
   H2O + Phosphatidylglycerol (dioctadecanoyl, n-C18:0) -> 2-Acyl-sn-glycero-3-phosphoglycerol (n-C18:0) + H+ + Octadecanoate (n-C18:0)  (periplasm)

108. Cardiolipin synthase (periplasmic, n-C18:1)
   2 Phosphatidylglycerol (dioctadec-11-enoyl, n-C18:1) <-> Cardiolipin (tetraoctadec-11-enoyl, n-C18:1) + Glycerol  (periplasm)
   Genes: WP_013652757.1

109. Cardiolipin hydrolase (periplasm, n-C18:1)
   Cardiolipin (tetraoctadec-11-enoyl, n-C18:1) + H2O -> H+ + 1,2-dioctadec-11-enoyl-sn-glycerol 3-phosphate + Phosphatidylglycerol (dioctadec-11-enoyl, n-C18:1)  (periplasm)

110. Phospholipase A2 (phosphatidate, n-C18:1) (periplasm)
   H2O + 1,2-dioctadec-11-enoyl-sn-glycerol 3-phosphate -> 1-octadec-11-enoyl-sn-glycerol 3-phosphate + H+ + Octadecenoate (n-C18:1)  (periplasm)

111. Lysophospholipase L1 (2-acylglycerophosphotidate, n-C18:1) (periplasm)
   1-octadec-11-enoyl-sn-glycerol 3-phosphate + H2O -> Glycerol 3-phosphate + H+ + Octadecenoate (n-C18:1)  (periplasm)
   Genes: WP_013651202.1

112. Phospholipase A1 (phosphatidylglycerol, n-C18:1) (periplasm)
   H2O + Phosphatidylglycerol (dioctadec-11-enoyl, n-C18:1) -> 2-Acyl-sn-glycero-3-phosphoglycerol (n-C18:1) + H+ + Octadecenoate (n-C18:1)  (periplasm)

113. Phosphatidylglycerol phosphate phosphatase (periplasm, n-C14:0)
   H2O + Phosphatidylglycerophosphate (ditetradecanoyl, n-C14:0) -> Phosphatidylglycerol (ditetradecanoyl, n-C14:0) + Phosphate  (periplasm)

114. Phospholipase A1 (phosphatidylglycerol, n-C14:0) (periplasm)
   H2O + Phosphatidylglycerol (ditetradecanoyl, n-C14:0) -> 2-Acyl-sn-glycero-3-phosphoglycerol (n-C14:0) + H+ + Tetradecanoate (n-C14:0)  (periplasm)

115. Phosphatidylglycerol phosphate phosphatase (periplasm, n-C14:1)
   H2O + Phosphatidylglycerophosphate (ditetradec-7-enoyl, n-C14:1) -> Phosphatidylglycerol (ditetradec-7-enoyl, n-C14:1) + Phosphate  (periplasm)

116. Phospholipase A1 (phosphatidylglycerol, n-C14:1) (periplasm)
   H2O + Phosphatidylglycerol (ditetradec-7-enoyl, n-C14:1) -> 2-Acyl-sn-glycero-3-phosphoglycerol (n-C14:1) + H+ + Tetradecenoate (n-C14:1)  (periplasm)

117. Phospholipase A2 (phosphatidylglycerol, n-C14:1) (periplasm)
   H2O + Phosphatidylglycerol (ditetradec-7-enoyl, n-C14:1) -> 1-Acyl-sn-glycero-3-phosphoglycerol (n-C14:1) + H+ + Tetradecenoate (n-C14:1)  (periplasm)

118. Lysophospholipase L1 (2-acylglycerophosphoglycerol, n-C14:1) (periplasm)
   1-Acyl-sn-glycero-3-phosphoglycerol (n-C14:1) + H2O -> Glycerophosphoglycerol + H+ + Tetradecenoate (n-C14:1)  (periplasm)
   Genes: WP_013651202.1

119. Phosphatidylglycerol phosphate phosphatase (periplasm, n-C16:0), EC 3.1.3.27
   H2O + Phosphatidylglycerophosphate (dihexadecanoyl, n-C16:0) -> Phosphatidylglycerol (dihexadecanoyl, n-C16:0) + Phosphate  (periplasm)

120. Phosphatidylglycerol phosphate phosphatase (periplasm, n-C16:1), EC 3.1.3.27
   H2O + Phosphatidylglycerophosphate (dihexadec-9-enoyl, n-C16:1) -> Phosphatidylglycerol (dihexadec-9-enoyl, n-C16:1) + Phosphate  (periplasm)

121. Phosphatidylglycerol phosphate phosphatase (periplasm, n-C18:0), EC 3.1.3.27
   H2O + Phosphatidylglycerophosphate (dioctadecanoyl, n-C18:0) -> Phosphatidylglycerol (dioctadecanoyl, n-C18:0) + Phosphate  (periplasm)

122. Phosphatidylglycerol phosphate phosphatase (periplasm, n-C18:1), EC 3.1.3.27
   H2O + Phosphatidylglycerophosphate (dioctadec-11-enoyl, n-C18:1) -> Phosphatidylglycerol (dioctadec-11-enoyl, n-C18:1) + Phosphate  (periplasm)

123. Phospholipase A1 (phosphatidylethanolamine, n-C12:0) (periplasm)
   H2O + Phosphatidylethanolamine (didodecanoyl, n-C12:0) -> 2-Acyl-sn-glycero-3-phosphoethanolamine (n-C12:0) + Dodecanoate (n-C12:0) + H+  (periplasm)

124. Phospholipase A1 (phosphatidylethanolamine, n-C14:0) (periplasm)
   H2O + Phosphatidylethanolamine (ditetradecanoyl, n-C14:0) -> 2-Acyl-sn-glycero-3-phosphoethanolamine (n-C14:0) + H+ + Tetradecanoate (n-C14:0)  (periplasm)

125. Phospholipase A1 (phosphatidylethanolamine, n-C14:1) (periplasm)
   H2O + Phosphatidylethanolamine (ditetradec-7-enoyl, n-C14:1) -> 2-Acyl-sn-glycero-3-phosphoethanolamine (n-C14:1) + H+ + Tetradecenoate (n-C14:1)  (periplasm)

126. Phospholipase A1 (phosphatidylethanolamine, n-C16:1) (periplasm)
   H2O + Phosphatidylethanolamine (dihexadec-9enoyl, n-C16:1) -> 2-Acyl-sn-glycero-3-phosphoethanolamine (n-C16:1) + H+ + Hexadecenoate (n-C16:1)  (periplasm)

127. Phospholipase A1 (phosphatidylethanolamine, n-C18:1) (periplasm)
   H2O + Phosphatidylethanolamine (dioctadec-11-enoyl, n-C18:1) -> 2-Acyl-sn-glycero-3-phosphoethanolamine (n-C18:1) + H+ + Octadecenoate (n-C18:1)  (periplasm)

128. Phospholipase A2 (phosphatidate, n-C14:0) (periplasm), EC 3.1.1.4
   H2O + 1,2-ditetradecanoyl-sn-glycerol 3-phosphate -> 1-tetradecanoyl-sn-glycerol 3-phosphate + H+ + Tetradecanoate (n-C14:0)  (periplasm)

129. Lysophospholipase L1 (2-acylglycerophosphotidate, n-C14:0) (periplasm), EC 3.1.1.5
   1-tetradecanoyl-sn-glycerol 3-phosphate + H2O -> Glycerol 3-phosphate + H+ + Tetradecanoate (n-C14:0)  (periplasm)
   Genes: WP_013651202.1

130. Phospholipase A2 (phosphatidylethanolamine, n-C16:0) (periplasm)
   H2O + Phosphatidylethanolamine (dihexadecanoyl, n-C16:0) -> 1-Acyl-sn-glycero-3-phosphoethanolamine (n-C16:0) + H+ + Hexadecanoate (n-C16:0)  (periplasm)

131. Lysophospholipase L1 (2-acylglycerophosphoethanolamine, n-C16:0) (periplasm)
   1-Acyl-sn-glycero-3-phosphoethanolamine (n-C16:0) + H2O -> Sn-Glycero-3-phosphoethanolamine + H+ + Hexadecanoate (n-C16:0)  (periplasm)
   Genes: WP_013651202.1

132. Phospholipase A2 (phosphatidylethanolamine, n-C18:0) (periplasm)
   H2O + Phosphatidylethanolamine (dioctadecanoyl, n-C18:0) -> 1-Acyl-sn-glycero-3-phosphoethanolamine (n-C18:0) + H+ + Octadecanoate (n-C18:0)  (periplasm)

133. Lysophospholipase L1 (2-acylglycerophosphoethanolamine, n-C18:0) (periplasm)
   1-Acyl-sn-glycero-3-phosphoethanolamine (n-C18:0) + H2O -> Sn-Glycero-3-phosphoethanolamine + H+ + Octadecanoate (n-C18:0)  (periplasm)
   Genes: WP_013651202.1

Subsystem: Glycerophospholipid metabolism